Cornified envelope formation - Procambarus clarkii (red swamp crayfish)
KEGG pathway pcla04382
Organism: Procambarus clarkii (red swamp crayfish) (Eukaryotes > Animals > other Arthropods > Crustaceans)
The steps and any description are KEGG's general ones. This genome's genes are matched to them by orthology.
Class: Organismal Systems > Development and regeneration

Genes
- lace (123771501): serine palmitoyltransferase 2 isoform X1 [K00654; EC 2.3.1.50]
- GlcT (123762036): ceramide glucosyltransferase [K00720; EC 2.4.1.80]
- 123759092: putative glucosylceramidase 3 isoform X1 [K01201; EC 3.2.1.45]
- 123759093: lysosomal acid glucosylceramidase-like isoform X2 [K01201; EC 3.2.1.45]
- 123759096: lysosomal acid glucosylceramidase [K01201; EC 3.2.1.45]
- 123763168: lysosomal acid glucosylceramidase [K01201; EC 3.2.1.45]
- Fur2 (123765522): furin-like protease 2 isoform X1 [K01349; EC 3.4.21.75]
- 123768377: proprotein convertase subtilisin/kexin type 4 [K01349; EC 3.4.21.75]
- 123770315: furin-like protease kpc-1 isoform X1 [K01349; EC 3.4.21.75]
- 123745348: bleomycin hydrolase [K01372; EC 3.4.22.40]
- 123773879: histidine ammonia-lyase [K01745; EC 4.3.1.3]
- 123764819: serine/threonine-protein phosphatase 2A 65 kDa regulatory subunit A alpha isoform-like [K03456]
- Pp2A-29B (123765033): serine/threonine-protein phosphatase 2A 65 kDa regulatory subunit A alpha isoform-like isoform X1 [K03456]
- 123764984: serine/threonine-protein phosphatase 2A 55 kDa regulatory subunit B delta isoform isoform X1 [K04354]
- mts (123747359): serine/threonine-protein phosphatase 2A catalytic subunit beta isoform [K04382; EC 3.1.3.16]
- 123754060: serine/threonine-protein phosphatase 2A catalytic subunit beta isoform-like [K04382; EC 3.1.3.16]
- Kdsr (123769986): 3-dehydrosphinganine reductase [K04708; EC 1.1.1.102]
- pyd (123773676): tight junction protein 1 [K05701]
- 123772701: collagen alpha-2(IV) chain [K06237]
- LanA (123747529): laminin, alpha 3/5 [K06240]
- 123770679: mast cell protease 1A [K08664; EC 3.4.21.-]
- 123766125: long-chain fatty acid transport protein 4 isoform X1 [K08745; EC 6.2.1.-]
- 123766129: long-chain fatty acid transport protein 4 [K08745; EC 6.2.1.-]
- 123767691: elongation of very long chain fatty acids protein 4 [K10249; EC 2.3.1.199]
- shot (123774599): dystonin [K10382]
- 123767976: serine/threonine-protein phosphatase 2A regulatory subunit B'' subunit gamma-like isoform X1 [K11583]
- 123762393: serine/threonine-protein phosphatase 2A 56 kDa regulatory subunit delta isoform-like [K11584]
- wdb (123767896): serine/threonine-protein phosphatase 2A 56 kDa regulatory subunit epsilon isoform-like [K11584]
- 123760250: non-lysosomal glucosylceramidase [K17108; EC 3.2.1.45]
- 123769318: involucrin [K28330]
